Regulon: Kalax.0150s0024 targets (part 1 of 2)
Species: Kalanchoe marnieriana
Database: PlantRegMap
Method: promoter scan with the factor's binding motif, no further support

Genes with the motif in their promoter (2995):
Kalax.0267s0015, Kalax.0027s0116, Kalax.0365s0028, Kalax.0420s0015, Kalax.0884s0002, Kalax.0291s0035, Kalax.0160s0056, Kalax.0168s0017, Kalax.0025s0027, Kalax.1087s0001, Kalax.0881s0010, Kalax.0471s0022, Kalax.0035s0137, Kalax.0041s0023, Kalax.0627s0011, Kalax.0029s0051, Kalax.0199s0068, Kalax.0139s0058, Kalax.0593s0005, Kalax.0385s0017, Kalax.1256s0005, Kalax.0004s0209, Kalax.0189s0010, Kalax.0137s0049, Kalax.1111s0003,
Kalax.0304s0023, Kalax.0061s0127, Kalax.0601s0010, Kalax.0045s0011, Kalax.0050s0038, Kalax.0195s0081, Kalax.0023s0171, Kalax.0764s0013, Kalax.0089s0036, Kalax.0892s0007, Kalax.0749s0002, Kalax.1575s0004, Kalax.0607s0005, Kalax.0042s0082, Kalax.0063s0143, Kalax.0442s0025, Kalax.1320s0004, Kalax.0084s0090, Kalax.0832s0012, Kalax.0360s0052, Kalax.0146s0048, Kalax.1419s0002, Kalax.0503s0004, Kalax.0978s0003, Kalax.0078s0067,
Kalax.0003s0165, Kalax.0003s0126, Kalax.0273s0048, Kalax.0085s0093, Kalax.1094s0004, Kalax.0319s0049, Kalax.1289s0004, Kalax.0007s0130, Kalax.1487s0004, Kalax.0013s0084, Kalax.0061s0041, Kalax.0091s0095, Kalax.0558s0012, Kalax.0917s0014, Kalax.0189s0055, Kalax.0001s0207, Kalax.0300s0039, Kalax.0330s0040, Kalax.0304s0044, Kalax.0136s0058, Kalax.1579s0003, Kalax.0031s0026, Kalax.0056s0030, Kalax.0121s0058, Kalax.0027s0160,
Kalax.0270s0031, Kalax.0105s0062, Kalax.1677s0001, Kalax.0001s0199, Kalax.0185s0046, Kalax.0004s0178, Kalax.0939s0001, Kalax.0347s0036, Kalax.1386s0003, Kalax.0403s0021, Kalax.0988s0003, Kalax.0180s0051, Kalax.0168s0067, Kalax.0983s0002, Kalax.0056s0001, Kalax.0559s0023, Kalax.0568s0014, Kalax.0039s0037, Kalax.0458s0012, Kalax.0144s0045, Kalax.0043s0078, Kalax.0005s0223, Kalax.0221s0031, Kalax.0427s0026, Kalax.0046s0010,
Kalax.0131s0083, Kalax.0887s0016, Kalax.0607s0007, Kalax.0197s0025, Kalax.0035s0102, Kalax.0416s0011, Kalax.0283s0014, Kalax.0548s0024, Kalax.0389s0025, Kalax.0688s0013, Kalax.0002s0032, Kalax.0015s0129, Kalax.0335s0037, Kalax.0227s0037, Kalax.0681s0014, Kalax.0273s0026, Kalax.0029s0067, Kalax.0303s0043, Kalax.0294s0006, Kalax.0057s0088, Kalax.0112s0046, Kalax.0189s0008, Kalax.0033s0064, Kalax.0037s0043, Kalax.0011s0155,
Kalax.0468s0012, Kalax.0163s0037, Kalax.0063s0094, Kalax.0145s0038, Kalax.0026s0120, Kalax.0448s0026, Kalax.0502s0021, Kalax.0243s0028, Kalax.0311s0019, Kalax.0145s0024, Kalax.0088s0036, Kalax.0219s0025, Kalax.0157s0044, Kalax.0114s0093, Kalax.0005s0028, Kalax.0622s0030, Kalax.0154s0059, Kalax.0159s0061, Kalax.0402s0008, Kalax.0411s0007, Kalax.0198s0003, Kalax.0202s0013, Kalax.0087s0006, Kalax.0004s0049, Kalax.0190s0004,
Kalax.0353s0021, Kalax.0451s0047, Kalax.0149s0020, Kalax.1430s0006, Kalax.0036s0037, Kalax.0267s0068, Kalax.1258s0001, Kalax.0588s0025, Kalax.0229s0040, Kalax.0381s0020, Kalax.1354s0002, Kalax.1105s0008, Kalax.0042s0038, Kalax.0055s0063, Kalax.0763s0014, Kalax.0132s0029, Kalax.0607s0012, Kalax.0088s0026, Kalax.1185s0005, Kalax.0632s0001, Kalax.0297s0012, Kalax.1831s0001, Kalax.0777s0011, Kalax.0017s0071, Kalax.0072s0088,
Kalax.0109s0050, Kalax.0127s0045, Kalax.0252s0003, Kalax.0001s0258, Kalax.0633s0007, Kalax.0277s0013, Kalax.0012s0191, Kalax.0397s0008, Kalax.0392s0014, Kalax.0040s0063, Kalax.0116s0019, Kalax.0847s0020, Kalax.0056s0024, Kalax.0241s0062, Kalax.0249s0033, Kalax.0491s0027, Kalax.0001s0165, Kalax.0758s0018, Kalax.0980s0002, Kalax.0256s0051, Kalax.0174s0025, Kalax.0016s0169, Kalax.0055s0144, Kalax.0171s0015, Kalax.0402s0028,
Kalax.0003s0092, Kalax.0161s0032, Kalax.0345s0057, Kalax.0304s0020, Kalax.0279s0001, Kalax.0002s0054, Kalax.0267s0032, Kalax.0214s0026, Kalax.0675s0020, Kalax.0273s0024, Kalax.0508s0009, Kalax.1261s0009, Kalax.0074s0071, Kalax.1289s0002, Kalax.0007s0075, Kalax.0352s0035, Kalax.0363s0011, Kalax.0047s0072, Kalax.0334s0043, Kalax.0931s0001, Kalax.0067s0103, Kalax.0299s0012, Kalax.0002s0207, Kalax.1359s0004, Kalax.0757s0016,
Kalax.0075s0072, Kalax.0036s0016, Kalax.1418s0003, Kalax.0835s0002, Kalax.0475s0005, Kalax.0076s0001, Kalax.0088s0074, Kalax.0015s0024, Kalax.0266s0016, Kalax.0117s0027, Kalax.0046s0089, Kalax.0099s0011, Kalax.0720s0006, Kalax.0132s0092, Kalax.0363s0031, Kalax.0165s0046, Kalax.0354s0009, Kalax.0418s0037, Kalax.0103s0069, Kalax.0089s0024, Kalax.0124s0047, Kalax.0843s0009, Kalax.0100s0068, Kalax.0028s0102, Kalax.0720s0005,
Kalax.0501s0013, Kalax.0106s0050, Kalax.0050s0111, Kalax.0036s0165, Kalax.0178s0047, Kalax.1104s0001, Kalax.0274s0004, Kalax.0426s0003, Kalax.0580s0006, Kalax.0890s0003, Kalax.0345s0036, Kalax.0276s0038, Kalax.0249s0040, Kalax.0472s0014, Kalax.0021s0130, Kalax.1200s0006, Kalax.0020s0146, Kalax.1216s0005, Kalax.1103s0001, Kalax.0327s0041, Kalax.0304s0022, Kalax.0406s0009, Kalax.0022s0196, Kalax.0107s0074, Kalax.0194s0027,
Kalax.0534s0016, Kalax.0584s0013, Kalax.0341s0037, Kalax.0030s0093, Kalax.0836s0007, Kalax.0445s0023, Kalax.1541s0004, Kalax.0959s0007, Kalax.0569s0008, Kalax.0095s0090, Kalax.0347s0017, Kalax.0190s0037, Kalax.1884s0002, Kalax.0718s0007, Kalax.1221s0002, Kalax.0003s0223, Kalax.0426s0026, Kalax.0039s0086, Kalax.0182s0003, Kalax.0451s0029, Kalax.0251s0011, Kalax.0407s0047, Kalax.0200s0008, Kalax.0174s0016, Kalax.0383s0004,
Kalax.0023s0051, Kalax.0012s0040, Kalax.0119s0041, Kalax.0018s0116, Kalax.0543s0008, Kalax.0943s0017, Kalax.0038s0113, Kalax.0016s0218, Kalax.0014s0072, Kalax.0205s0061, Kalax.0027s0011, Kalax.1910s0001, Kalax.0450s0026, Kalax.0234s0011, Kalax.1261s0010, Kalax.0542s0004, Kalax.0031s0106, Kalax.0078s0040, Kalax.1003s0002, Kalax.0130s0055, Kalax.0136s0099, Kalax.0011s0011, Kalax.0316s0008, Kalax.0159s0024, Kalax.0247s0040,
Kalax.0695s0003, Kalax.0559s0010, Kalax.2772s0001, Kalax.0430s0027, Kalax.0009s0233, Kalax.0396s0038, Kalax.0192s0018, Kalax.0273s0029, Kalax.0425s0011, Kalax.0193s0038, Kalax.1173s0001, Kalax.0002s0118, Kalax.0807s0012, Kalax.0977s0009, Kalax.0242s0016, Kalax.0018s0008, Kalax.0051s0017, Kalax.0096s0068, Kalax.0416s0016, Kalax.0278s0009, Kalax.0048s0007, Kalax.0164s0101, Kalax.0760s0010, Kalax.0742s0011, Kalax.1444s0004,
Kalax.0330s0001, Kalax.0013s0086, Kalax.0541s0035, Kalax.0039s0014, Kalax.0132s0030, Kalax.0198s0028, Kalax.0015s0190, Kalax.0038s0002, Kalax.0411s0020, Kalax.0850s0001, Kalax.0069s0002, Kalax.0725s0004, Kalax.0493s0040, Kalax.0057s0113, Kalax.1115s0005, Kalax.0043s0071, Kalax.0035s0021, Kalax.0410s0028, Kalax.0026s0020, Kalax.0025s0008, Kalax.0599s0016, Kalax.0026s0145, Kalax.0075s0042, Kalax.0253s0010, Kalax.0407s0015,
Kalax.0039s0076, Kalax.0052s0032, Kalax.0049s0094, Kalax.0468s0017, Kalax.0323s0004, Kalax.0320s0040, Kalax.0446s0023, Kalax.0064s0038, Kalax.0801s0003, Kalax.0041s0123, Kalax.0232s0023, Kalax.0646s0014, Kalax.0376s0019, Kalax.0160s0016, Kalax.0057s0044, Kalax.1877s0002, Kalax.1268s0004, Kalax.0568s0029, Kalax.0136s0046, Kalax.0052s0038, Kalax.0470s0029, Kalax.0056s0154, Kalax.0041s0009, Kalax.0833s0002, Kalax.0197s0030,
Kalax.1231s0001, Kalax.0066s0068, Kalax.0943s0009, Kalax.0641s0011, Kalax.1023s0005, Kalax.1072s0006, Kalax.0327s0045, Kalax.0103s0088, Kalax.0578s0010, Kalax.0002s0055, Kalax.0725s0005, Kalax.0242s0012, Kalax.0110s0091, Kalax.0064s0027, Kalax.0113s0025, Kalax.0865s0008, Kalax.0114s0002, Kalax.0938s0006, Kalax.0203s0048, Kalax.1347s0001, Kalax.0429s0018, Kalax.0569s0014, Kalax.0423s0012, Kalax.0803s0004, Kalax.0658s0022,
Kalax.1109s0007, Kalax.0006s0284, Kalax.0324s0020, Kalax.0061s0139, Kalax.0016s0099, Kalax.0287s0007, Kalax.0527s0006, Kalax.0003s0171, Kalax.0181s0061, Kalax.0044s0127, Kalax.0948s0007, Kalax.0229s0034, Kalax.0114s0069, Kalax.0205s0063, Kalax.0010s0271, Kalax.1001s0006, Kalax.0827s0002, Kalax.0100s0089, Kalax.0069s0058, Kalax.0984s0002, Kalax.0086s0049, Kalax.0284s0032, Kalax.0234s0067, Kalax.1454s0005, Kalax.0505s0017,
Kalax.0112s0064, Kalax.0009s0122, Kalax.0063s0134, Kalax.0180s0027, Kalax.0011s0150, Kalax.0225s0014, Kalax.0548s0006, Kalax.0015s0027, Kalax.0064s0049, Kalax.0004s0106, Kalax.0331s0025, Kalax.1360s0006, Kalax.0240s0002, Kalax.0389s0026, Kalax.1313s0003, Kalax.0027s0125, Kalax.0289s0049, Kalax.0033s0122, Kalax.0178s0075, Kalax.0186s0003, Kalax.0033s0080, Kalax.0153s0006, Kalax.0263s0071, Kalax.0518s0004, Kalax.0275s0016,
Kalax.0131s0024, Kalax.0020s0026, Kalax.0039s0093, Kalax.0432s0022, Kalax.0199s0026, Kalax.0076s0080, Kalax.0962s0002, Kalax.0147s0038, Kalax.0202s0001, Kalax.0939s0011, Kalax.0039s0072, Kalax.0355s0030, Kalax.0063s0024, Kalax.0027s0108, Kalax.0069s0066, Kalax.0938s0007, Kalax.0740s0007, Kalax.0099s0010, Kalax.0542s0008, Kalax.0070s0079, Kalax.0108s0060, Kalax.0792s0001, Kalax.0460s0026, Kalax.0061s0092, Kalax.0114s0082,
Kalax.0006s0202, Kalax.1373s0004, Kalax.0004s0329, Kalax.0156s0047, Kalax.0116s0060, Kalax.0043s0050, Kalax.0009s0235, Kalax.0043s0118, Kalax.0105s0075, Kalax.0407s0046, Kalax.0040s0085, Kalax.0590s0006, Kalax.0158s0025, Kalax.0047s0061, Kalax.0061s0072, Kalax.1076s0001, Kalax.0387s0045, Kalax.0668s0002, Kalax.0448s0031, Kalax.0375s0024, Kalax.1517s0003, Kalax.0091s0044, Kalax.0377s0029, Kalax.0036s0152, Kalax.0521s0007,
Kalax.0438s0008, Kalax.0493s0020, Kalax.0086s0087, Kalax.0109s0047, Kalax.0656s0004, Kalax.0822s0013, Kalax.0316s0041, Kalax.0440s0029, Kalax.0479s0001, Kalax.0573s0022, Kalax.0271s0039, Kalax.0249s0030, Kalax.0230s0017, Kalax.0175s0041, Kalax.0353s0013, Kalax.0519s0021, Kalax.1973s0001, Kalax.0279s0003, Kalax.0521s0003, Kalax.0256s0011, Kalax.0406s0004, Kalax.0006s0064, Kalax.0980s0006, Kalax.0496s0017, Kalax.0726s0020,
Kalax.0209s0056, Kalax.0122s0021, Kalax.1159s0002, Kalax.0061s0120, Kalax.0043s0059, Kalax.0266s0027, Kalax.0127s0073, Kalax.0837s0005, Kalax.0614s0024, Kalax.0347s0019, Kalax.0173s0030, Kalax.0118s0003, Kalax.0528s0002, Kalax.0471s0001, Kalax.1297s0006, Kalax.0185s0019, Kalax.0568s0037, Kalax.0057s0110, Kalax.0195s0028, Kalax.0393s0034, Kalax.0014s0012, Kalax.0028s0146, Kalax.0666s0006, Kalax.0349s0007, Kalax.0115s0058,
Kalax.0205s0065, Kalax.0036s0130, Kalax.0565s0030, Kalax.0044s0056, Kalax.0013s0131, Kalax.0339s0021, Kalax.0167s0036, Kalax.0302s0051, Kalax.0287s0020, Kalax.0059s0069, Kalax.0304s0024, Kalax.0005s0228, Kalax.0465s0016, Kalax.0872s0008, Kalax.1256s0004, Kalax.0060s0028, Kalax.0972s0004, Kalax.0962s0016, Kalax.0022s0067, Kalax.0003s0063, Kalax.0409s0018, Kalax.0849s0008, Kalax.0465s0021, Kalax.0203s0017, Kalax.0601s0026,
Kalax.0528s0015, Kalax.0116s0009, Kalax.0133s0057, Kalax.0686s0006, Kalax.0035s0059, Kalax.0117s0074, Kalax.0117s0008, Kalax.0020s0037, Kalax.0057s0054, Kalax.0982s0014, Kalax.0447s0017, Kalax.0022s0086, Kalax.0056s0054, Kalax.0104s0039, Kalax.0028s0094, Kalax.0432s0007, Kalax.0002s0208, Kalax.0016s0081, Kalax.0406s0026, Kalax.0017s0056, Kalax.0495s0004, Kalax.0268s0052, Kalax.0048s0064, Kalax.0834s0002, Kalax.0067s0126,
Kalax.0099s0054, Kalax.0606s0008, Kalax.0345s0010, Kalax.0871s0002, Kalax.0122s0013, Kalax.0176s0010, Kalax.0090s0070, Kalax.0379s0002, Kalax.0302s0008, Kalax.0549s0008, Kalax.0485s0006, Kalax.1531s0002, Kalax.0026s0060, Kalax.0052s0051, Kalax.1392s0002, Kalax.0012s0132, Kalax.0034s0174, Kalax.0857s0014, Kalax.1294s0003, Kalax.0156s0070, Kalax.0224s0036, Kalax.0182s0008, Kalax.0012s0241, Kalax.0040s0101, Kalax.0041s0043,
Kalax.0038s0010, Kalax.0178s0053, Kalax.0010s0003, Kalax.0061s0074, Kalax.0123s0026, Kalax.0272s0026, Kalax.0493s0017, Kalax.0363s0039, Kalax.0201s0046, Kalax.0031s0055, Kalax.0064s0103, Kalax.0748s0011, Kalax.2811s0001, Kalax.0211s0051, Kalax.0167s0047, Kalax.0364s0020, Kalax.0223s0016, Kalax.0607s0002, Kalax.0440s0013, Kalax.0121s0034, Kalax.0172s0026, Kalax.0172s0013, Kalax.0037s0071, Kalax.0399s0005, Kalax.0005s0075,
Kalax.0284s0040, Kalax.0048s0013, Kalax.1081s0014, Kalax.0074s0026, Kalax.0108s0032, Kalax.0710s0014, Kalax.0084s0045, Kalax.0461s0003, Kalax.0413s0016, Kalax.0087s0039, Kalax.0196s0047, Kalax.0216s0058, Kalax.0817s0009, Kalax.1355s0004, Kalax.0373s0007, Kalax.0240s0031, Kalax.0652s0009, Kalax.0128s0046, Kalax.0328s0020, Kalax.0549s0019, Kalax.0040s0123, Kalax.0607s0009, Kalax.0018s0104, Kalax.0249s0015, Kalax.0039s0019,
Kalax.0166s0063, Kalax.0134s0036, Kalax.0131s0015, Kalax.0100s0037, Kalax.0632s0018, Kalax.0136s0043, Kalax.0541s0024, Kalax.0084s0022, Kalax.0865s0020, Kalax.0152s0011, Kalax.0306s0008, Kalax.0632s0026, Kalax.0095s0055, Kalax.0866s0001, Kalax.0017s0201, Kalax.0406s0005, Kalax.0719s0002, Kalax.0351s0058, Kalax.0181s0037, Kalax.0444s0008, Kalax.0058s0105, Kalax.0149s0018, Kalax.0258s0037, Kalax.0108s0044, Kalax.0773s0028,
Kalax.0005s0023, Kalax.0032s0073, Kalax.0006s0122, Kalax.0054s0047, Kalax.0130s0091, Kalax.0256s0010, Kalax.1594s0001, Kalax.1206s0007, Kalax.0041s0144, Kalax.0303s0015, Kalax.0302s0048, Kalax.0267s0049, Kalax.1830s0001, Kalax.0114s0018, Kalax.0061s0027, Kalax.0583s0004, Kalax.0172s0001, Kalax.0258s0066, Kalax.0072s0011, Kalax.0742s0010, Kalax.1039s0003, Kalax.1157s0005, Kalax.0412s0015, Kalax.0415s0031, Kalax.0884s0018,
Kalax.0476s0010, Kalax.0222s0028, Kalax.0846s0008, Kalax.0604s0004, Kalax.1832s0003, Kalax.0101s0061, Kalax.1362s0003, Kalax.0022s0125, Kalax.0039s0060, Kalax.0101s0046, Kalax.0507s0013, Kalax.0298s0035, Kalax.0114s0070, Kalax.0777s0006, Kalax.0994s0001, Kalax.0010s0153, Kalax.0050s0035, Kalax.0437s0005, Kalax.0233s0059, Kalax.0370s0014, Kalax.0039s0165, Kalax.1120s0004, Kalax.0510s0006, Kalax.0749s0015, Kalax.0191s0042,
Kalax.0139s0015, Kalax.0010s0183, Kalax.0298s0066, Kalax.1028s0011, Kalax.0204s0016, Kalax.0721s0007, Kalax.0052s0068, Kalax.0200s0006, Kalax.0132s0087, Kalax.0005s0173, Kalax.0003s0018, Kalax.0034s0056, Kalax.0380s0019, Kalax.0026s0118, Kalax.0263s0057, Kalax.0507s0012, Kalax.0320s0002, Kalax.0260s0015, Kalax.0239s0010, Kalax.0144s0066, Kalax.0199s0038, Kalax.0236s0042, Kalax.0791s0001, Kalax.0002s0238, Kalax.1487s0005,
Kalax.1030s0001, Kalax.0139s0018, Kalax.0398s0025, Kalax.0301s0003, Kalax.1530s0002, Kalax.0390s0014, Kalax.0292s0020, Kalax.0059s0082, Kalax.0144s0002, Kalax.0162s0095, Kalax.0111s0040, Kalax.0469s0022, Kalax.0009s0280, Kalax.0375s0034, Kalax.0001s0242, Kalax.0346s0015, Kalax.0030s0149, Kalax.0067s0127, Kalax.0100s0004, Kalax.0821s0010, Kalax.0090s0054, Kalax.0698s0011, Kalax.0865s0016, Kalax.0112s0035, Kalax.0305s0038,
Kalax.0619s0003, Kalax.0445s0008, Kalax.0110s0055, Kalax.0013s0079, Kalax.0025s0062, Kalax.0102s0073, Kalax.0183s0033, Kalax.0139s0068, Kalax.1027s0004, Kalax.0027s0165, Kalax.0394s0006, Kalax.0031s0105, Kalax.1512s0003, Kalax.0201s0045, Kalax.0119s0008, Kalax.1028s0014, Kalax.0905s0010, Kalax.0632s0002, Kalax.0377s0033, Kalax.0509s0031, Kalax.0409s0036, Kalax.0851s0004, Kalax.0229s0009, Kalax.1114s0007, Kalax.0567s0021,
Kalax.0307s0030, Kalax.0108s0048, Kalax.0354s0034, Kalax.0722s0008, Kalax.0596s0007, Kalax.0563s0020, Kalax.0231s0031, Kalax.0983s0015, Kalax.0080s0060, Kalax.0529s0027, Kalax.0065s0097, Kalax.0158s0040, Kalax.0503s0013, Kalax.0081s0001, Kalax.0024s0133, Kalax.0004s0016, Kalax.0005s0199, Kalax.0747s0013, Kalax.0019s0041, Kalax.0258s0003, Kalax.0228s0018, Kalax.0086s0080, Kalax.0297s0001, Kalax.0006s0259, Kalax.1062s0007,
Kalax.0325s0004, Kalax.0085s0068, Kalax.0784s0001, Kalax.0251s0031, Kalax.0384s0011, Kalax.0036s0065, Kalax.0896s0008, Kalax.0027s0007, Kalax.0021s0080, Kalax.0034s0034, Kalax.0730s0004, Kalax.0014s0191, Kalax.1182s0014, Kalax.0026s0160, Kalax.0717s0011, Kalax.0085s0098, Kalax.0075s0016, Kalax.0089s0032, Kalax.0542s0018, Kalax.0033s0114, Kalax.0704s0027, Kalax.0229s0008, Kalax.0520s0019, Kalax.0945s0014, Kalax.0237s0015,
Kalax.0341s0002, Kalax.0453s0019, Kalax.0124s0042, Kalax.1142s0015, Kalax.0003s0129, Kalax.0199s0065, Kalax.0225s0001, Kalax.0596s0012, Kalax.0001s0067, Kalax.0146s0072, Kalax.0306s0014, Kalax.0177s0040, Kalax.0501s0004, Kalax.0046s0093, Kalax.0323s0008, Kalax.0075s0049, Kalax.0001s0267, Kalax.0601s0023, Kalax.0336s0028, Kalax.0140s0045, Kalax.0020s0068, Kalax.0536s0033, Kalax.0149s0050, Kalax.0018s0128, Kalax.0309s0006,
Kalax.0632s0003, Kalax.0486s0020, Kalax.0190s0015, Kalax.0063s0123, Kalax.0268s0046, Kalax.0067s0082, Kalax.0207s0012, Kalax.0061s0001, Kalax.0252s0047, Kalax.0044s0061, Kalax.0099s0068, Kalax.0125s0037, Kalax.0437s0016, Kalax.0401s0011, Kalax.1067s0004, Kalax.0008s0030, Kalax.0632s0017, Kalax.0079s0067, Kalax.1107s0005, Kalax.0328s0035, Kalax.0637s0013, Kalax.0196s0099, Kalax.0026s0184, Kalax.0997s0006, Kalax.0067s0031,
Kalax.1832s0002, Kalax.0150s0016, Kalax.0028s0023, Kalax.0281s0015, Kalax.1138s0005, Kalax.0287s0043, Kalax.0041s0100, Kalax.0241s0040, Kalax.0266s0008, Kalax.0102s0015, Kalax.0208s0003, Kalax.0366s0010, Kalax.0101s0036, Kalax.1409s0001, Kalax.0100s0038, Kalax.0837s0012, Kalax.0420s0031, Kalax.0035s0123, Kalax.0054s0083, Kalax.0220s0043, Kalax.0090s0005, Kalax.0316s0009, Kalax.0051s0093, Kalax.0896s0003, Kalax.0047s0092,
Kalax.0012s0215, Kalax.0336s0006, Kalax.0015s0001, Kalax.0106s0019, Kalax.0016s0111, Kalax.0001s0221, Kalax.0081s0060, Kalax.0439s0040, Kalax.0103s0078, Kalax.0109s0070, Kalax.0209s0042, Kalax.0154s0049, Kalax.0054s0007, Kalax.0170s0038, Kalax.0005s0044, Kalax.1809s0002, Kalax.0077s0053, Kalax.0658s0007, Kalax.0740s0010, Kalax.0002s0282, Kalax.0286s0043, Kalax.1944s0002, Kalax.0174s0017, Kalax.0149s0043, Kalax.0377s0044,
Kalax.0446s0031, Kalax.0201s0049, Kalax.0062s0076, Kalax.0611s0019, Kalax.0005s0141, Kalax.1096s0010, Kalax.0003s0211, Kalax.0034s0028, Kalax.0294s0003, Kalax.0255s0003, Kalax.0631s0014, Kalax.0016s0148, Kalax.0191s0009, Kalax.1544s0001, Kalax.0063s0124, Kalax.1175s0003, Kalax.0193s0043, Kalax.0038s0066, Kalax.0017s0127, Kalax.0326s0027, Kalax.0104s0089, Kalax.0237s0016, Kalax.0311s0042, Kalax.0351s0042, Kalax.0132s0057,
Kalax.0042s0157, Kalax.0047s0096, Kalax.1360s0004, Kalax.0159s0028, Kalax.0320s0012, Kalax.0062s0055, Kalax.0118s0059, Kalax.0279s0010, Kalax.0114s0015, Kalax.0479s0027, Kalax.0494s0002, Kalax.2637s0001, Kalax.0012s0025, Kalax.0004s0278, Kalax.0101s0041, Kalax.0046s0008, Kalax.0148s0021, Kalax.0085s0088, Kalax.0072s0027, Kalax.0016s0150, Kalax.0104s0050, Kalax.0633s0018, Kalax.0546s0004, Kalax.0387s0019, Kalax.0093s0014,
Kalax.0803s0005, Kalax.0153s0054, Kalax.0278s0051, Kalax.0421s0026, Kalax.0163s0040, Kalax.0037s0058, Kalax.0591s0027, Kalax.0069s0097, Kalax.0193s0048, Kalax.1019s0008, Kalax.0540s0008, Kalax.0014s0179, Kalax.1484s0001, Kalax.1308s0001, Kalax.0887s0003, Kalax.1363s0001, Kalax.0329s0009, Kalax.0001s0062, Kalax.0483s0002, Kalax.0019s0003, Kalax.0418s0011, Kalax.0208s0017, Kalax.0173s0029, Kalax.0954s0005, Kalax.0591s0013,
Kalax.0003s0269, Kalax.0464s0028, Kalax.0001s0180, Kalax.0756s0002, Kalax.0002s0243, Kalax.0814s0001, Kalax.0168s0061, Kalax.0549s0018, Kalax.0586s0025, Kalax.0889s0012, Kalax.0109s0057, Kalax.0032s0127, Kalax.1217s0007, Kalax.0440s0021, Kalax.0098s0041, Kalax.0021s0002, Kalax.0108s0067, Kalax.0300s0051, Kalax.0035s0081, Kalax.0312s0010, Kalax.0099s0024, Kalax.0031s0093, Kalax.0212s0012, Kalax.0294s0038, Kalax.0078s0043,
Kalax.0097s0053, Kalax.0457s0015, Kalax.0145s0035, Kalax.0810s0009, Kalax.0277s0038, Kalax.0518s0005, Kalax.0205s0003, Kalax.0349s0006, Kalax.0410s0040, Kalax.0437s0014, Kalax.0011s0186, Kalax.0654s0009, Kalax.0112s0089, Kalax.0008s0192, Kalax.0003s0186, Kalax.0022s0007, Kalax.0005s0184, Kalax.0114s0061, Kalax.0135s0060, Kalax.1307s0001, Kalax.0404s0006, Kalax.0164s0071, Kalax.0009s0127, Kalax.0040s0012, Kalax.0256s0030,
Kalax.0258s0029, Kalax.0089s0060, Kalax.0345s0038, Kalax.0341s0016, Kalax.0024s0090, Kalax.0631s0007, Kalax.0012s0096, Kalax.0251s0008, Kalax.0395s0011, Kalax.0011s0021, Kalax.0206s0015, Kalax.0042s0127, Kalax.0019s0058, Kalax.1222s0004, Kalax.0175s0011, Kalax.0206s0030, Kalax.0952s0003, Kalax.0747s0020, Kalax.0217s0073, Kalax.0031s0146, Kalax.0043s0092, Kalax.0344s0008, Kalax.0019s0168, Kalax.1169s0004, Kalax.0721s0009,
Kalax.0044s0036, Kalax.0008s0068, Kalax.0188s0016, Kalax.0389s0015, Kalax.0178s0084, Kalax.0366s0031, Kalax.0162s0081, Kalax.0104s0048, Kalax.0608s0029, Kalax.0560s0018, Kalax.0237s0046, Kalax.0021s0056, Kalax.0096s0090, Kalax.0973s0010, Kalax.0494s0020, Kalax.1347s0003, Kalax.0144s0013, Kalax.0635s0018, Kalax.0284s0003, Kalax.0171s0050, Kalax.0064s0071, Kalax.1649s0001, Kalax.0033s0043, Kalax.0008s0019, Kalax.0100s0033,
Kalax.0865s0003, Kalax.0310s0052, Kalax.0147s0067, Kalax.0214s0019, Kalax.0611s0020, Kalax.0352s0019, Kalax.1296s0006, Kalax.0253s0059, Kalax.0253s0002, Kalax.0754s0016, Kalax.0502s0035, Kalax.0452s0029, Kalax.0063s0035, Kalax.0585s0002, Kalax.0059s0072, Kalax.0044s0018, Kalax.1206s0009, Kalax.0017s0175, Kalax.1103s0011, Kalax.0238s0012, Kalax.0234s0015, Kalax.0023s0178, Kalax.0188s0050, Kalax.0061s0010, Kalax.0015s0180,
Kalax.0153s0030, Kalax.0425s0034, Kalax.0596s0032, Kalax.0087s0043, Kalax.0152s0046, Kalax.0996s0005, Kalax.0244s0011, Kalax.0763s0002, Kalax.0254s0023, Kalax.0104s0008, Kalax.0226s0040, Kalax.1604s0002, Kalax.0338s0007, Kalax.0013s0087, Kalax.1397s0006, Kalax.0399s0044, Kalax.0126s0032, Kalax.0541s0034, Kalax.0091s0062, Kalax.0288s0017, Kalax.0195s0003, Kalax.0742s0005, Kalax.0022s0160, Kalax.0729s0017, Kalax.0036s0159,
Kalax.0065s0053, Kalax.0020s0045, Kalax.0836s0006, Kalax.0680s0012, Kalax.0279s0055, Kalax.0556s0019, Kalax.0100s0101, Kalax.0554s0005, Kalax.0798s0004, Kalax.0085s0069, Kalax.0919s0009, Kalax.0018s0187, Kalax.1126s0002, Kalax.0683s0013, Kalax.0050s0003, Kalax.0544s0037, Kalax.0005s0300, Kalax.0914s0003, Kalax.0837s0017, Kalax.0834s0008, Kalax.0297s0054, Kalax.0337s0027, Kalax.0388s0027, Kalax.0141s0010, Kalax.0490s0001,
Kalax.0574s0019, Kalax.1018s0004, Kalax.0552s0005, Kalax.0016s0226, Kalax.0666s0001, Kalax.0979s0008, Kalax.0554s0028, Kalax.0038s0142, Kalax.0278s0045, Kalax.1598s0002, Kalax.1113s0004, Kalax.0256s0014, Kalax.0034s0122, Kalax.0105s0025, Kalax.0239s0017, Kalax.0751s0002, Kalax.0217s0022, Kalax.0008s0049, Kalax.0028s0008, Kalax.0015s0197, Kalax.0060s0039, Kalax.0018s0040, Kalax.0868s0015, Kalax.0006s0035, Kalax.0028s0075,
Kalax.0427s0013, Kalax.0998s0006, Kalax.0355s0026, Kalax.0245s0004, Kalax.0371s0008, Kalax.0105s0004, Kalax.0038s0025, Kalax.0178s0027, Kalax.0394s0038, Kalax.0025s0104, Kalax.0025s0128, Kalax.0169s0017, Kalax.0281s0044, Kalax.0660s0027, Kalax.1201s0004, Kalax.0362s0014, Kalax.0273s0007, Kalax.0290s0020, Kalax.0231s0028, Kalax.0164s0031, Kalax.0585s0021, Kalax.0864s0011, Kalax.1060s0003, Kalax.1733s0001, Kalax.0477s0011,
Kalax.0244s0025, Kalax.0282s0020, Kalax.0258s0069, Kalax.0660s0032, Kalax.0009s0194, Kalax.0171s0032, Kalax.0863s0010, Kalax.0045s0119, Kalax.0148s0006, Kalax.0010s0122, Kalax.0591s0004, Kalax.0933s0008, Kalax.0311s0030, Kalax.0004s0112, Kalax.0020s0133, Kalax.0120s0024, Kalax.0006s0133, Kalax.0215s0062, Kalax.0377s0012, Kalax.0418s0001, Kalax.0028s0059, Kalax.0235s0041, Kalax.0529s0021, Kalax.0014s0154, Kalax.0489s0012,
Kalax.0648s0006, Kalax.0004s0299, Kalax.0132s0089, Kalax.0154s0008, Kalax.0481s0002, Kalax.0002s0061, Kalax.0312s0026, Kalax.0601s0021, Kalax.0124s0020, Kalax.0494s0016, Kalax.0330s0042, Kalax.1154s0005, Kalax.0686s0009, Kalax.0060s0060, Kalax.0131s0019, Kalax.0280s0044, Kalax.0064s0068, Kalax.0442s0010, Kalax.0122s0025, Kalax.0048s0072, Kalax.0688s0017, Kalax.0038s0159, Kalax.0363s0040, Kalax.0576s0013, Kalax.0054s0006,
Kalax.0986s0004, Kalax.0323s0032, Kalax.0081s0037, Kalax.1269s0009, Kalax.0013s0230, Kalax.0016s0144, Kalax.0335s0017, Kalax.0007s0120, Kalax.0292s0024, Kalax.0200s0005, Kalax.0034s0138, Kalax.0056s0087, Kalax.0171s0037, Kalax.0037s0099, Kalax.0014s0108, Kalax.0625s0005, Kalax.0421s0001, Kalax.0253s0060, Kalax.1001s0015, Kalax.0267s0001, Kalax.0050s0045, Kalax.0056s0055, Kalax.0285s0057, Kalax.0075s0078, Kalax.0040s0064,
Kalax.0091s0064, Kalax.0022s0047, Kalax.1150s0013, Kalax.0055s0139, Kalax.0073s0059, Kalax.0202s0030, Kalax.0091s0107, Kalax.0142s0011, Kalax.0108s0074, Kalax.0872s0010, Kalax.1103s0004, Kalax.0309s0007, Kalax.0091s0052, Kalax.0098s0004, Kalax.0256s0026, Kalax.0426s0025, Kalax.0181s0008, Kalax.0015s0002, Kalax.0024s0054, Kalax.0141s0023, Kalax.0560s0007, Kalax.0728s0009, Kalax.0169s0053, Kalax.0091s0090, Kalax.0251s0023,
Kalax.1281s0006, Kalax.0133s0021, Kalax.0054s0122, Kalax.0238s0057, Kalax.0053s0128, Kalax.0229s0064, Kalax.1027s0002, Kalax.0031s0138, Kalax.0285s0007, Kalax.0226s0044, Kalax.0306s0030, Kalax.0202s0056, Kalax.0197s0036, Kalax.0034s0161, Kalax.0028s0184, Kalax.0094s0003, Kalax.0293s0012, Kalax.2094s0001, Kalax.1027s0006, Kalax.1091s0001, Kalax.0377s0048, Kalax.0007s0196, Kalax.0728s0010, Kalax.0218s0079, Kalax.0026s0079,
Kalax.0375s0025, Kalax.0017s0072, Kalax.0158s0004, Kalax.0236s0018, Kalax.0186s0054, Kalax.1718s0001, Kalax.0398s0031, Kalax.0019s0077, Kalax.0791s0018, Kalax.0255s0049, Kalax.0939s0010, Kalax.0710s0027, Kalax.0113s0050, Kalax.0572s0019, Kalax.0011s0134, Kalax.0029s0167, Kalax.1430s0013, Kalax.0572s0016, Kalax.1904s0001, Kalax.0100s0094, Kalax.1008s0011, Kalax.0714s0006, Kalax.0112s0006, Kalax.0159s0002, Kalax.0136s0024,
Kalax.0135s0057, Kalax.0067s0101, Kalax.0110s0068, Kalax.0017s0067, Kalax.0237s0005, Kalax.0041s0069, Kalax.0137s0005, Kalax.0007s0148, Kalax.0006s0116, Kalax.0835s0006, Kalax.0143s0055, Kalax.0998s0008, Kalax.0091s0047, Kalax.0019s0078, Kalax.0654s0018, Kalax.0107s0077, Kalax.0179s0059, Kalax.0007s0129, Kalax.0816s0005, Kalax.0184s0028, Kalax.0056s0025, Kalax.0580s0024, Kalax.0190s0043, Kalax.0708s0009, Kalax.0093s0010,
Kalax.0292s0043, Kalax.0122s0045, Kalax.0023s0161, Kalax.0568s0040, Kalax.0515s0031, Kalax.0762s0001, Kalax.0409s0012, Kalax.0310s0014, Kalax.0055s0143, Kalax.0580s0001, Kalax.0280s0045, Kalax.0174s0048, Kalax.0029s0008, Kalax.0481s0027, Kalax.0215s0017, Kalax.1139s0001, Kalax.0013s0060, Kalax.0107s0094, Kalax.0103s0054, Kalax.0497s0037, Kalax.0226s0010, Kalax.0287s0042, Kalax.0372s0025, Kalax.1205s0001, Kalax.0825s0001
